Clusters of the STRING functional association network
Organism: Staphylococcus haemolyticus

Mixed, incl. ABC-2 transporter, and CNNM, transmembrane domain: AKC74974.1, AKC76324.1, AKC76325.1, AKC76326.1, AKC76327.1
ATP synthesis: atpA_1, atpC, atpB_1, atpD, atpA_2, atpG, atpB_2, atpE
Mixed, incl. Histidine kinase, and Helix_turn_helix, Lux Regulon: AKC75819.1, AKC75820.1, AKC75821.1, vraS, vraR
Mixed, incl. Domain of unknown function (DUF4352), and HAMP (Histidine kinases, Adenylyl cyclases, Methyl binding proteins, Phosphatases) domain: AKC75136.1, AKC75138.1, AKC75139.1, AKC75140.1, AKC75141.1
Mixed, incl. Transcription regulation, and Cytolysis: AKC74944.1, splE, icaC, splF, AKC74986.1, AKC75105.1, AKC75156.1, AKC75157.1, AKC75265.1, AKC75291.1, lrgA_1, lrgB_1, AKC75295.1, srtA, lrgB_2, lrgA_2, lytR, tcaR, sarY, sarR, sarV, AKC75713.1, AKC75714.1, AKC75715.1, mazE, mazF, rsbU, rsbV, rsbW, sigB, tex, AKC75725.1, agrA, AKC75749.1, agrD, agrB, sdrH, ccpA_2, ebpS, AKC76216.1, sdrC, msrR, AKC76321.1, AKC76322.1, AKC76323.1, fbpA, sarX, AKC76931.1, sarA, clfB, AKC77072.1, AKC77183.1
Mixed, incl. Transcriptional regulator SarA/Rot, and Cytolysis: AKC75291.1, lrgA_1, lrgB_1, AKC75295.1, lrgB_2, lrgA_2, lytR, tcaR, sarY, sarR, sarV, AKC75713.1, AKC75714.1, AKC75715.1, mazE, mazF, rsbU, rsbV, rsbW, sigB, tex, AKC75725.1, ccpA_2, msrR, sarX, sarA
Mixed, incl. Transcriptional regulator SarA/Rot, and Bacterial PH domain: tcaR, sarY, sarR, sarV, AKC75713.1, AKC75714.1, AKC75715.1, mazE, mazF, rsbU, rsbV, rsbW, sigB, tex, AKC75725.1, ccpA_2, msrR, sarX, sarA
Mixed, incl. Bacterial PH domain, and Sigma-70 region 3: AKC75713.1, AKC75714.1, AKC75715.1, mazE, mazF, rsbU, rsbV, rsbW, sigB, tex, AKC75725.1
Mixed, incl. Sigma-70 region 3, and PPM-type phosphatase-like domain: mazE, mazF, rsbU, rsbV, rsbW, sigB
Transcriptional regulator SarA/Rot, and ArsR-like helix-turn-helix domain: tcaR, sarY, sarR, sarV, sarX, sarA
Cell death, and CidB/LrgB family: AKC75291.1, lrgA_1, lrgB_1, lrgB_2, lrgA_2, lytR
Mixed, incl. LysM domain, and YSIRK type signal peptide: AKC74944.1, splE, icaC, splF, AKC74986.1, AKC75105.1, AKC75156.1, AKC75157.1, AKC75265.1, srtA, agrA, AKC75749.1, agrD, agrB, sdrH, ebpS, AKC76216.1, sdrC, AKC76321.1, AKC76322.1, AKC76323.1, fbpA, AKC76931.1, clfB, AKC77072.1, AKC77183.1
Mixed, incl. LysM domain, and YSIRK type signal peptide: icaC, AKC75105.1, AKC75156.1, AKC75157.1, AKC75265.1, srtA, agrA, AKC75749.1, agrD, agrB, sdrH, ebpS, AKC76216.1, sdrC, fbpA, AKC76931.1, clfB, AKC77072.1, AKC77183.1
Mixed, incl. YSIRK type signal peptide, and Quorum sensing: icaC, AKC75105.1, srtA, agrA, AKC75749.1, agrD, agrB, sdrH, ebpS, AKC76216.1, sdrC, clfB, AKC77072.1
Mixed, incl. YSIRK type signal peptide, and Cysteine-type peptidase activity: srtA, sdrH, ebpS, sdrC, clfB, AKC77072.1
Mixed, incl. LysM domain, and Peptidase family M23: AKC75156.1, AKC75157.1, AKC75265.1, fbpA, AKC76931.1, AKC77183.1
Mostly uncharacterized, incl. Glycerolipid metabolism, and Zinc-ribbon domain: AKC74925.1, lip_1, ipdC, slyA, AKC75246.1, AKC75338.1, ycnE, yccS, gtrA, AKC75464.1, lytT, AKC75468.1, AKC75559.1, AKC75560.1, AKC75561.1, hmrA, AKC75661.1, AKC75662.1, AKC75740.1, rex, AKC75742.1, AKC75743.1, AKC75807.1, AKC75808.1, AKC75809.1, AKC75906.1, rot, yfhO, ypfP, AKC76662.1, AKC76880.1, AKC76891.1, AKC76930.1, AKC77180.1, AKC77181.1, AKC77182.1, int, tcaA_2, AKC77293.1
Mixed, incl. Lipoteichoic acid metabolic process, and Glycerolipid metabolism: lip_1, ipdC, slyA, gtrA, AKC75464.1, lytT, AKC75468.1, hmrA, AKC75661.1, AKC75662.1, AKC75807.1, AKC75808.1, AKC75809.1, yfhO, ypfP, AKC76662.1, AKC76880.1, AKC76891.1, AKC76930.1, AKC77180.1, AKC77181.1, AKC77182.1, int
Mostly uncharacterized, incl. Sulfur compound binding, and Dicarboxylic acid catabolic process: ipdC, slyA, gtrA, AKC75464.1, lytT, AKC75468.1, hmrA, AKC75661.1, AKC75662.1, yfhO, AKC76891.1, AKC76930.1, AKC77180.1, AKC77181.1, AKC77182.1, int
Mixed, incl. Dicarboxylic acid catabolic process, and TPP-binding enzyme, conserved site: ipdC, slyA, gtrA, hmrA, AKC75661.1, AKC75662.1, yfhO, AKC76891.1, AKC76930.1, int
Mixed, incl. Glycosyltransferase 2-like, and Pfam phage integrase family: gtrA, yfhO, AKC76891.1, AKC76930.1, int
Lipoteichoic acid metabolic process, and Lipase activity: lip_1, AKC75807.1, ypfP, AKC76662.1, AKC76880.1
Aminoacyl-tRNA biosynthesis: serS, gatC, gatA, gatB, leuS, tyrS, thrS_2, glyS, asnC, proS, topA, ileS, pheT, pheS, trpS, argS, gltX, lysS
Mostly uncharacterized, incl. Zinc-ribbon domain, and CoA-binding: AKC74925.1, AKC75246.1, AKC75338.1, ycnE, yccS, AKC75559.1, AKC75560.1, AKC75561.1, AKC75740.1, rex, AKC75742.1, AKC75743.1, AKC75906.1, rot, tcaA_2, AKC77293.1
Mostly uncharacterized, incl. CoA-binding, and tRNA thio-modification: AKC74925.1, AKC75338.1, ycnE, yccS, AKC75559.1, AKC75560.1, AKC75561.1, AKC75740.1, rex, AKC75742.1, AKC75743.1
Mixed, incl. CoA-binding, and tRNA thio-modification: AKC74925.1, yccS, AKC75740.1, rex, AKC75742.1, AKC75743.1
Zinc-ribbon domain, and Transcriptional regulator SarA/Rot: AKC75246.1, AKC75906.1, rot, tcaA_2, AKC77293.1
Aminoacyl-tRNA synthetase: serS, leuS, tyrS, thrS_2, proS, topA, ileS, pheT, pheS, argS, gltX, lysS
Mixed, incl. DNA-binding HTH domain, TetR-type, and MerR-type HTH domain: AKC74929.1, AKC74972.1, xynA_1, tetR_1, yijE_1, AKC75147.1, gbuC, AKC75149.1, AKC75150.1, AKC75151.1, pphA, AKC75248.1, acrA, AKC75282.1, AKC75344.1, tetR_2, AKC75474.1, emrA, AKC76210.1, AKC76211.1, AKC76270.1, AKC76575.1, AKC76789.1, AKC76993.1, AKC77128.1, AKC77300.1
Mixed, incl. DNA-binding HTH domain, TetR-type, and MerR-type HTH domain: AKC74929.1, AKC74972.1, xynA_1, tetR_1, yijE_1, AKC75147.1, gbuC, AKC75149.1, AKC75150.1, AKC75151.1, pphA, AKC75248.1, acrA, AKC75282.1, AKC75344.1, tetR_2, AKC75474.1, emrA, AKC76993.1, AKC77128.1, AKC77300.1
DNA-binding HTH domain, TetR-type, and MerR-type HTH domain: AKC74929.1, AKC74972.1, xynA_1, tetR_1, yijE_1, AKC75248.1, acrA, AKC75282.1, AKC75344.1, tetR_2, AKC75474.1, emrA, AKC76993.1, AKC77128.1, AKC77300.1
Transcriptional regulator C-terminal region, and HlyD family secretion protein: AKC75248.1, AKC75282.1, tetR_2, AKC75474.1, emrA
Aminoacyl-tRNA synthetase, class II (G/ P/ S/T), and tRNA synthetases class I (C) catalytic domain: serS, thrS_2, proS, ileS, argS, gltX, lysS
MerR-type HTH domain, and TM2 domain: AKC74929.1, AKC74972.1, xynA_1, AKC75344.1, AKC76993.1, AKC77300.1
Mixed, incl. MMPL family, and ABC-type glycine betaine transport system, substrate-binding domain: AKC75147.1, gbuC, AKC75149.1, AKC75150.1, AKC75151.1, pphA
Mixed, incl. Haloacid dehalogenase-like hydrolase, and Regulation of gene expression: AKC76210.1, AKC76211.1, AKC76270.1, AKC76575.1, AKC76789.1
Mixed, incl. Isoprenoid metabolic process, and Aldo/keto reductase family: thiJ, AKC74931.1, yfmJ, AKC74933.1, AKC75102.1, drp35, AKC75199.1, AKC75200.1, AKC75201.1, crtI, AKC75270.1, AKC75271.1, crtN, mvaA, AKC75297.1, AKC75298.1, AKC75299.1, AKC75329.1, nhaP2, AKC75444.1, AKC75478.1, AKC75479.1, corA_2, fni, AKC75784.1, AKC75785.1, AKC75888.1, AKC75889.1, AKC76164.1, fur, AKC76512.1, AKC76634.1, AKC76754.1, AKC76893.1, AKC76894.1, phrB, mvaK2_1, mvaK2_2, mvaD, mvaK1
Mixed, incl. Aldo/keto reductase family, and Alcohol dehydrogenase-like, C-terminal: thiJ, AKC74931.1, yfmJ, AKC74933.1, AKC75199.1, AKC75200.1, AKC75201.1, AKC75297.1, AKC75298.1, AKC75299.1, AKC75329.1, nhaP2, AKC75784.1, AKC75785.1, AKC75888.1, AKC75889.1, AKC76164.1, fur, AKC76754.1, AKC76893.1, AKC76894.1
Mixed, incl. Aldo/keto reductase family, and Alcohol dehydrogenase-like, C-terminal: thiJ, AKC74931.1, yfmJ, AKC74933.1, AKC75297.1, AKC75298.1, AKC75299.1, AKC75888.1, AKC75889.1, AKC76164.1, fur, AKC76893.1, AKC76894.1
Mixed, incl. Aldo/keto reductase family, and Threonine catabolic process: AKC75297.1, AKC75298.1, AKC75299.1, AKC75888.1, AKC75889.1, AKC76164.1, fur
